# Quorum sensing - Pelosinus sp. UFO1
KEGG pathway puf02024
Organism: Pelosinus sp. UFO1 (Prokaryotes > Bacteria > other Bacillota > Pelosinus)
Genes are placed on KEGG's reference pathway by orthology. The organism may not use every step.
Class: Cellular Processes > Cellular community - prokaryotes

[Interactions and regulation (reference wiring, genes placed by orthology)]
* Oxygen activates UFO1_2973 [ciaH]/UFO1_3618 [ciaH].
* UFO1_2973 [ciaH]/UFO1_3618 [ciaH] activates UFO1_2974 [ciaR]/UFO1_3619 [ciaR]/UFO1_3713 [ciaR] by phosphorylation.
* UFO1_0459 [spo0F] activates UFO1_1966 [spo0A] by phosphorylation.

[Genes]
* UFO1_2141: Protein hfq [K03666]
* UFO1_2793: anthranilate synthase component I [K01657; EC 4.1.3.27]
* UFO1_2792: glutamine amidotransferase of anthranilate synthase [K01658; EC 4.1.3.27]
* UFO1_3636: beta-lactamase domain protein [K20257; EC 3.1.2.32]
* UFO1_0783: two component transcriptional regulator, winged helix family [K07667]
* UFO1_0023: hypothetical protein [K01999]
* UFO1_3179: hypothetical protein [K01999]
* UFO1_4515: hypothetical protein [K01999]
* UFO1_4516: hypothetical protein [K01999]
* UFO1_4517: hypothetical protein [K01999]
* UFO1_4583: hypothetical protein [K01999]
* UFO1_4518: ABC-type transporter, integral membrane subunit [K01997]
* UFO1_4582: ABC-type transporter, integral membrane subunit [K01997]
* UFO1_4519: ABC-type transporter, integral membrane subunit [K01998]
* UFO1_4581: ABC-type transporter, integral membrane subunit [K01998]
* UFO1_4520: Sulfate-transporting ATPase [K01995]
* UFO1_4580: Monosaccharide-transporting ATPase [K01995]
* UFO1_1138: ABC transporter related protein [K01996]
* UFO1_4521: Fe(3+)-transporting ATPase [K01996]
* UFO1_4579: Monosaccharide-transporting ATPase [K01996]
* UFO1_4439: Long-chain-fatty-acid--CoA ligase [K01897; EC 6.2.1.3]
* UFO1_0054: transcriptional regulator, Crp/Fnr family [K10914]
* UFO1_3667: transcriptional regulator, Crp/Fnr family [K10914]
* UFO1_2378: riboflavin biosynthesis protein RibD [K11752; EC 3.5.4.26, 1.1.1.193]
* UFO1_1146: protein of unknown function DUF606 [K09936]
* UFO1_1659: protein of unknown function DUF606 [K09936]
* UFO1_2973: integral membrane sensor signal transduction histidine kinase [K14982; EC 2.7.13.3]
* UFO1_3618: integral membrane sensor signal transduction histidine kinase [K14982; EC 2.7.13.3]
* UFO1_2974: two component transcriptional regulator, winged helix family [K14983]
* UFO1_3619: two component transcriptional regulator, winged helix family [K14983]
* UFO1_3713: two component transcriptional regulator, winged helix family [K14983]
* UFO1_3550: ABC-type transporter, periplasmic subunit [K15580]
* UFO1_4749: ABC-type transporter, periplasmic subunit [K15580]
* UFO1_3549: ABC-type transporter, integral membrane subunit [K15581]
* UFO1_4754: ABC-type transporter, integral membrane subunit [K15581]
* UFO1_3548: ABC-type transporter, integral membrane subunit [K15582]
* UFO1_4753: ABC-type transporter, integral membrane subunit [K15582]
* UFO1_3547: oligopeptide/dipeptide ABC transporter, ATPase subunit [K15583]
* UFO1_4752: oligopeptide/dipeptide ABC transporter, ATPase subunit [K15583]
* UFO1_3546: oligopeptide/dipeptide ABC transporter, ATPase subunit [K10823]
* UFO1_4751: oligopeptide/dipeptide ABC transporter, ATPase subunit [K10823]
* UFO1_1578: ABC-type transporter, periplasmic subunit [K02035]
* UFO1_3391: ABC-type transporter, periplasmic subunit [K02035]
* UFO1_3510: methyl-accepting chemotaxis sensory transducer [K02035]
* UFO1_3390: ABC-type transporter, integral membrane subunit [K02033]
* UFO1_3389: ABC-type transporter, integral membrane subunit [K02034]
* UFO1_3387: oligopeptide/dipeptide ABC transporter, ATPase subunit [K02032]
* UFO1_4485: membrane protein insertase, YidC/Oxa1 family [K03217]
* UFO1_0554: preprotein translocase, SecE subunit [K03073]
* UFO1_4010: preprotein translocase, SecG subunit [K03075]
* UFO1_0588: Protein translocase subunit SecY [K03076]
* UFO1_1898: preprotein translocase, YajC subunit [K03210]
* UFO1_4084: Protein translocase subunit secA [K03070; EC 7.4.2.8]
* UFO1_2073: cell division transporter substrate-binding protein FtsY [K03110]
* UFO1_2075: Signal recognition 54 kDa protein [K03106; EC 3.6.5.4]
* UFO1_4137: two component transcriptional regulator, LuxR family [K07692]
* UFO1_0459: response regulator receiver protein [K02490]
* UFO1_1966: sporulation transcriptional activator Spo0A [K07699]
* UFO1_3703: phospholipase C/P1 nuclease [K01114; EC 3.1.4.3]
